Pathway: Pyrimidine metabolism - Enterobacter cloacae ECNIH5
KEGG pathway ecli00240
Organism: Enterobacter cloacae ECNIH5 (Prokaryotes > Bacteria > Enterobacteria > Enterobacter)
Projected from a reference pathway through KEGG orthologs, so not all of it need apply to this organism.
Class: Metabolism > Nucleotide metabolism

[De novo pyrimidine biosynthesis, glutamine (+ PRPP) => UMP (module M00051, complete in this genome)]
(1) L-Glutamine => Carbamoyl phosphate. 2 ATP + L-Glutamine + HCO3- + H2O <=> 2 ADP + Orthophosphate + L-Glutamate + Carbamoyl phosphate (R00575, EC 6.3.5.5). Catalysed by carbamoyl-phosphate synthase large subunit: carB (ECNIH5_03445); carbamoyl-phosphate synthase small subunit: ECNIH5_03440.
(2) Carbamoyl phosphate => N-Carbamoyl-L-aspartate. Carbamoyl phosphate + L-Aspartate <=> Orthophosphate + N-Carbamoyl-L-aspartate (R01397, EC 2.1.3.2). Catalysed by aspartate carbamoyltransferase catalytic subunit: ECNIH5_02665; aspartate carbamoyltransferase regulatory subunit: ECNIH5_02660.
(3) N-Carbamoyl-L-aspartate <=> (S)-Dihydroorotate. (S)-Dihydroorotate + H2O <=> N-Carbamoyl-L-aspartate (R01993, EC 3.5.2.3). Catalysed by dihydroorotase: ECNIH5_02585, ECNIH5_08080.
(4) (S)-Dihydroorotate <=> Orotate. (S)-Dihydroorotate + Quinone <=> Orotate + Hydroquinone (R01868, EC 1.3.5.2). Catalysed by dihydroorotate dehydrogenase: ECNIH5_07615.
(5) Orotate + 5-Phospho-alpha-D-ribose 1-diphosphate <=> Orotidine 5'-phosphate. Orotidine 5'-phosphate + Diphosphate <=> Orotate + 5-Phospho-alpha-D-ribose 1-diphosphate (R01870, EC 2.4.2.10). Catalysed by orotate phosphoribosyltransferase: pyrE (ECNIH5_00780).
(6) Orotidine 5'-phosphate => UMP. Orotidine 5'-phosphate <=> UMP + CO2 (R00965, EC 4.1.1.23). Catalysed by orotidine-5'-phosphate decarboxylase: ECNIH5_10145.

[Pyrimidine deoxyribonucleotide biosynthesis, UDP => dTTP (module M00938, complete in this genome)]
(1) UDP => dUDP. dUDP + Thioredoxin disulfide + H2O <=> Thioredoxin + UDP (R02018, EC 1.17.4.1). Catalysed by ribonucleoside-diphosphate reductase alpha chain: ECNIH5_14770, ECNIH5_16555; ribonucleoside-diphosphate reductase beta chain: ECNIH5_14775, ECNIH5_16560.
(2) dUDP <=> dUTP. ATP + dUDP <=> ADP + dUTP (R02331, EC 2.7.4.6). Catalysed by nucleoside-diphosphate kinase: ECNIH5_15765.
(3) dUTP => dUMP. dUTP + H2O <=> dUMP + Diphosphate (R02100, EC 3.6.1.23). Catalysed by dUTP diphosphatase: ECNIH5_00790.
(4) dUMP => dTMP. dUMP + 5,10-Methylenetetrahydrofolate <=> Dihydrofolate + dTMP (R02101, EC 2.1.1.45). Catalysed by thymidylate synthase: ECNIH5_17235.
(5) dTMP => dTDP. ATP + dTMP <=> ADP + dTDP (R02094, EC 2.7.4.9). Catalysed by dTMP kinase: ECNIH5_08260.
(6) dTDP <=> dTTP. ATP + dTDP <=> ADP + dTTP (R02093, EC 2.7.4.6). Catalysed by nucleoside-diphosphate kinase: ECNIH5_15765.

[Pyrimidine ribonucleotide biosynthesis, UMP => UDP/UTP,CDP/CTP (module M00052, complete in this genome)]
(1) UMP <=> UDP. ATP + UMP <=> ADP + UDP (R00158, EC 2.7.4.22). Catalysed by uridylate kinase: ECNIH5_04070.
(2) UDP <=> UTP. ATP + UDP <=> ADP + UTP (R00156, EC 2.7.4.6). Catalysed by nucleoside-diphosphate kinase: ECNIH5_15765.
(3) UTP => CTP. ATP + UTP + Ammonia <=> ADP + Orthophosphate + CTP (R00571, EC 6.3.4.2). Catalysed by CTP synthase: pyrG (ECNIH5_17030). Alternatively: ATP + UTP + L-Glutamine + H2O <=> ADP + Orthophosphate + CTP + L-Glutamate (R00573, EC 6.3.4.2). Catalysed by CTP synthase: pyrG.
(4) CTP <=> CDP. ATP + CDP <=> ADP + CTP (R00570, EC 2.7.4.6). Catalysed by nucleoside-diphosphate kinase: ECNIH5_15765.

[Pyrimidine degradation, uracil => 3-hydroxypropanoate (module M00939, complete in this genome)]
(1) Uracil => (Z)-3-Ureidoacrylate peracid. Uracil + Reduced FMN + Oxygen <=> (Z)-3-Ureidoacrylate peracid + FMN (R09936, EC 1.14.99.46). Catalysed by pyrimidine oxygenase: ECNIH5_07855; flavin reductase: ECNIH5_07830.
(2) (Z)-3-Ureidoacrylate peracid => (Z)-3-Peroxyaminoacrylate. (Z)-3-Ureidoacrylate peracid + H2O <=> (Z)-3-Peroxyaminoacrylate + Carbamate (R09947, EC 3.5.1.110). Catalysed by ureidoacrylate peracid hydrolase: ECNIH5_07850.
(3) (Z)-3-Peroxyaminoacrylate <=> Aminoacrylate (R09982). Catalysed by aminoacrylate peracid reductase: ECNIH5_07845.
(4) Aminoacrylate => 3-Oxopropanoate. Aminoacrylate + H2O <=> 3-Oxopropanoate + Ammonia (R09983, EC 3.5.1.-). Catalysed by aminoacrylate hydrolase: ECNIH5_07840.
(5) 3-Oxopropanoate => 3-Hydroxypropanoate. 3-Hydroxypropanoate + NADP+ <=> 3-Oxopropanoate + NADPH + H+ (R09289, EC 1.1.1.-). Catalysed by 3-hydroxypropanoate dehydrogenase: ECNIH5_07835; 3-hydroxy acid dehydrogenase / malonic semialdehyde reductase: ECNIH5_09900.

[Deoxyribonucleotide biosynthesis, ADP/GDP/CDP/UDP => dATP/dGTP/dCTP/dUTP (module M00053, complete in this genome)]
(1) ADP => dADP. dADP + Thioredoxin disulfide + H2O <=> Thioredoxin + ADP (R02017, EC 1.17.4.1). Catalysed by ribonucleoside-diphosphate reductase alpha chain: ECNIH5_14770, ECNIH5_16555; ribonucleoside-diphosphate reductase beta chain: ECNIH5_14775, ECNIH5_16560.
(2) dADP => dATP. ATP + dADP <=> ADP + dATP (R01137, EC 2.7.4.6). Catalysed by nucleoside-diphosphate kinase: ECNIH5_15765.
(3) New starting compound: GDP => dGDP. dGDP + Thioredoxin disulfide + H2O <=> GDP + Thioredoxin (R02019, EC 1.17.4.1). Catalysed by ribonucleoside-diphosphate reductase alpha chain: ECNIH5_14770, ECNIH5_16555; ribonucleoside-diphosphate reductase beta chain: ECNIH5_14775, ECNIH5_16560.
(4) dGDP => dGTP. ATP + dGDP <=> ADP + dGTP (R01857, EC 2.7.4.6). Catalysed by nucleoside-diphosphate kinase: ECNIH5_15765.
(5) New starting compound: CDP => dCDP. dCDP + Thioredoxin disulfide + H2O <=> Thioredoxin + CDP (R02024, EC 1.17.4.1). Catalysed by ribonucleoside-diphosphate reductase alpha chain: ECNIH5_14770, ECNIH5_16555; ribonucleoside-diphosphate reductase beta chain: ECNIH5_14775, ECNIH5_16560.
(6) dCDP <=> dCTP. ATP + dCDP <=> ADP + dCTP (R02326, EC 2.7.4.6). Catalysed by nucleoside-diphosphate kinase: ECNIH5_15765.
(7) New starting compound: UDP => dUDP. Reaction R02018 (ECNIH5_14770, ECNIH5_16555, ECNIH5_14775, ECNIH5_16560), as in step 1 of module M00938.
(8) dUDP <=> dUTP. Reaction R02331 (ECNIH5_15765), as in step 2 of module M00938.

[Further reactions]
- Uracil => UMP. UMP + Diphosphate <=> Uracil + 5-Phospho-alpha-D-ribose 1-diphosphate (R00966, EC 2.4.2.9). Catalysed by uracil phosphoribosyltransferase: upp (ECNIH5_15610).
- UMP => Uridine. UMP + H2O <=> Uridine + Orthophosphate (R00963, EC 3.1.3.5, 3.1.3.-). Catalysed by 5'-nucleotidase: ECNIH5_06210; 5'/3'-nucleotidase: surE (ECNIH5_16915); pyrimidine 5'-nucleotidase: ECNIH5_03190; 5'-nucleotidase / UDP-sugar diphosphatase: ushA (ECNIH5_05275).
- Uridine => UMP. ATP + Uridine <=> ADP + UMP (R00964, EC 2.7.1.48). Catalysed by uridine kinase: ECNIH5_14145.
- UMP => Uracil. UMP + H2O <=> Uracil + D-Ribose 5-phosphate (R12955, EC 3.2.2.10). Catalysed by pyrimidine/purine-5'-nucleotide nucleosidase: ECNIH5_17110.
- Uridine => UMP. UTP + Uridine <=> UDP + UMP (R00967). Catalysed by uridine kinase: ECNIH5_14145.
- Uridine => UMP. GTP + Uridine <=> GDP + UMP (R00968, EC 2.7.1.48). Catalysed by uridine kinase: ECNIH5_14145.
- Uridine => UMP. ITP + Uridine <=> IDP + UMP (R00970). Catalysed by uridine kinase: ECNIH5_14145.
- Uridine => Uracil. Uridine + H2O <=> Uracil + D-Ribose (R01080, EC 3.2.2.3, 3.2.2.8). Catalysed by pyrimidine-specific ribonucleoside hydrolase: rihA (ECNIH5_06115).
- Uridine <=> Uracil. Uridine + Orthophosphate <=> Uracil + alpha-D-Ribose 1-phosphate (R01876, EC 2.4.2.2, 2.4.2.3). Catalysed by uridine phosphorylase: ECNIH5_01185; purine/pyrimidine-nucleoside phosphorylase: ECNIH5_04745.
- Uridine => UMP. dGTP + Uridine <=> dGDP + UMP (R01880). Catalysed by uridine kinase: ECNIH5_14145.
- Uridine => UMP. dTTP + Uridine <=> dTDP + UMP (R02097). Catalysed by uridine kinase: ECNIH5_14145.
- Uridine => UMP. dCTP + Uridine <=> dCDP + UMP (R02327). Catalysed by uridine kinase: ECNIH5_14145.
- Uridine => UMP. dUTP + Uridine <=> dUDP + UMP (R02332). Catalysed by uridine kinase: ECNIH5_14145.
- dUMP => dUDP. ATP + dUMP <=> ADP + dUDP (R02098, EC 2.7.4.9). Catalysed by dTMP kinase: ECNIH5_08260.
- dUMP => Deoxyuridine. dUMP + H2O <=> Deoxyuridine + Orthophosphate (R02102, EC 3.1.3.5, 3.1.3.89, 3.1.3.-). Catalysed by 5'-nucleotidase: ECNIH5_06210; 5'/3'-nucleotidase: surE; 5'-deoxynucleotidase: ECNIH5_14970; pyrimidine 5'-nucleotidase: ECNIH5_03190; 5'-nucleotidase / UDP-sugar diphosphatase: ushA.
- Deoxyuridine => dUMP. ATP + Deoxyuridine <=> ADP + dUMP (R02099, EC 2.7.1.21). Catalysed by thymidine kinase: ECNIH5_11935.
- Deoxyuridine <=> Uracil. Deoxyuridine + Orthophosphate <=> Uracil + 2-Deoxy-D-ribose 1-phosphate (R02484, EC 2.4.2.3, 2.4.2.4). Catalysed by uridine phosphorylase: ECNIH5_01185; thymidine phosphorylase: ECNIH5_03235.
- dTMP => Thymidine. dTMP + H2O <=> Thymidine + Orthophosphate (R01569, EC 3.1.3.5, 3.1.3.89, 3.1.3.-). Catalysed by 5'-nucleotidase: ECNIH5_06210; 5'/3'-nucleotidase: surE; 5'-deoxynucleotidase: ECNIH5_14970; pyrimidine 5'-nucleotidase: ECNIH5_03190; 5'-nucleotidase / UDP-sugar diphosphatase: ushA.
- Thymidine => dTMP. ATP + Thymidine <=> ADP + dTMP (R01567, EC 2.7.1.21). Catalysed by thymidine kinase: ECNIH5_11935.
- dTMP => Thymine. dTMP + H2O <=> Thymine + 2-Deoxy-D-ribose 1-phosphate (R12956, EC 3.2.2.10). Catalysed by pyrimidine/purine-5'-nucleotide nucleosidase: ECNIH5_17110.
- Thymidine <=> Thymine + 2-Deoxy-D-ribose 1-phosphate. Thymidine + Orthophosphate <=> Thymine + 2-Deoxy-D-ribose 1-phosphate (R01570, EC 2.4.2.2, 2.4.2.4). Catalysed by thymidine phosphorylase: ECNIH5_03235; purine/pyrimidine-nucleoside phosphorylase: ECNIH5_04745.
- dTTP => dTMP. dTTP + H2O <=> dTMP + Diphosphate (R11323, EC 3.6.1.9, 3.6.1.-). Catalysed by nucleoside triphosphate diphosphatase: mazG (ECNIH5_17035); nucleoside triphosphate pyrophosphatase: ECNIH5_19660.
- Ureidoacrylate => Aminoacrylate + Carbamate. Ureidoacrylate + H2O <=> Aminoacrylate + Carbamate (R09980, EC 3.5.1.110). Catalysed by ureidoacrylate peracid hydrolase: ECNIH5_07850.
- UTP => UMP. UTP + H2O <=> UMP + Diphosphate (R00662, EC 3.6.1.9, 3.6.1.-). Catalysed by nucleoside triphosphate diphosphatase: mazG; nucleoside triphosphate pyrophosphatase: ECNIH5_19660; UTP pyrophosphatase: ECNIH5_18850.
- UTP => dUTP. UTP + Formate <=> dUTP + CO2 + H2O (R11635, EC 1.1.98.6). Catalysed by ribonucleoside-triphosphate reductase (formate): ECNIH5_02615.
- CTP => CMP. CTP + H2O <=> CMP + Diphosphate (R00515, EC 3.6.1.65, 3.6.1.9, 3.6.1.-). Catalysed by nucleoside triphosphate diphosphatase: mazG; nucleoside triphosphate pyrophosphatase: ECNIH5_19660; (d)CTP diphosphatase: ECNIH5_08635.
- CMP => Cytosine. CMP + H2O <=> Cytosine + D-Ribose 5-phosphate (R00510, EC 3.2.2.10). Catalysed by pyrimidine/purine-5'-nucleotide nucleosidase: ECNIH5_17110.
- Cytosine => Uracil. Cytosine + H2O <=> Uracil + Ammonia (R00974, EC 3.5.4.1). Catalysed by cytosine/creatinine deaminase: ECNIH5_19525.
- Cytosine <=> Cytidine. Cytidine + Orthophosphate <=> Cytosine + alpha-D-Ribose 1-phosphate (R02296, EC 2.4.2.2). Catalysed by purine/pyrimidine-nucleoside phosphorylase: ECNIH5_04745.
- Cytidine => CMP. ATP + Cytidine <=> ADP + CMP (R00513, EC 2.7.1.48). Catalysed by uridine kinase: ECNIH5_14145.
- CMP => Cytidine. CMP + H2O <=> Cytidine + Orthophosphate (R00511, EC 3.1.3.5, 3.1.3.-). Catalysed by 5'-nucleotidase: ECNIH5_06210; 5'/3'-nucleotidase: surE; pyrimidine 5'-nucleotidase: ECNIH5_03190; 5'-nucleotidase / UDP-sugar diphosphatase: ushA.
- Cytidine => CMP. UTP + Cytidine <=> UDP + CMP (R00516). Catalysed by uridine kinase: ECNIH5_14145.
- CMP <=> CDP. ATP + CMP <=> ADP + CDP (R00512, EC 2.7.4.25). Catalysed by CMP/dCMP kinase: cmk (ECNIH5_07475).
- dCTP => dCMP. dCTP + H2O <=> dCMP + Diphosphate (R01668, EC 3.6.1.65). Catalysed by (d)CTP diphosphatase: ECNIH5_08635.
- dCMP => Deoxycytidine. dCMP + H2O <=> Deoxycytidine + Orthophosphate (R01664, EC 3.1.3.5, 3.1.3.89, 3.1.3.-). Catalysed by 5'-nucleotidase: ECNIH5_06210; 5'/3'-nucleotidase: surE; 5'-deoxynucleotidase: ECNIH5_14970; pyrimidine 5'-nucleotidase: ECNIH5_03190; 5'-nucleotidase / UDP-sugar diphosphatase: ushA.
- dCMP <=> dCDP. ATP + dCMP <=> ADP + dCDP (R01665, EC 2.7.4.25). Catalysed by CMP/dCMP kinase: cmk.
- 2'-Deoxy-5-hydroxymethylcytidine-5'-diphosphate => 2'-Deoxy-5-hydroxymethylcytidine-5'-triphosphate. 2'-Deoxy-5-hydroxymethylcytidine-5'-diphosphate + ATP <=> 2'-Deoxy-5-hydroxymethylcytidine-5'-triphosphate + ADP (R00139, EC 2.7.4.6). Catalysed by nucleoside-diphosphate kinase: ECNIH5_15765.
- Deoxycytidine => Deoxyuridine. Deoxycytidine + H2O <=> Deoxyuridine + Ammonia (R02485, EC 3.5.4.5). Catalysed by cytidine deaminase: ECNIH5_14490.
- dCTP => dUTP. dCTP + H2O <=> dUTP + Ammonia (R02325, EC 3.5.4.13). Catalysed by dCTP deaminase: ECNIH5_14140.
- Cytidine => CMP. GTP + Cytidine <=> GDP + CMP (R00517, EC 2.7.1.48). Catalysed by uridine kinase: ECNIH5_14145.
- Cytidine => CMP. dATP + Cytidine <=> dADP + CMP (R01548). Catalysed by uridine kinase: ECNIH5_14145.
- Cytidine => Uridine. Cytidine + H2O <=> Uridine + Ammonia (R01878, EC 3.5.4.5). Catalysed by cytidine deaminase: ECNIH5_14490.
- Cytidine => CMP. dGTP + Cytidine <=> dGDP + CMP (R02091). Catalysed by uridine kinase: ECNIH5_14145.
- Cytidine => Cytosine. Cytidine + H2O <=> Cytosine + D-Ribose (R02137, EC 3.2.2.8). Catalysed by pyrimidine-specific ribonucleoside hydrolase: rihA.
- Cytidine => CMP. dCTP + Cytidine <=> dCDP + CMP (R02371). Catalysed by uridine kinase: ECNIH5_14145.
- Cytidine => CMP. dUTP + Cytidine <=> dUDP + CMP (R02372). Catalysed by uridine kinase: ECNIH5_14145.
- CTP => dCTP. CTP + Formate <=> dCTP + CO2 + H2O (R11636, EC 1.1.98.6). Catalysed by ribonucleoside-triphosphate reductase (formate): ECNIH5_02615.
- 5-Methylcytosine => Thymine. 5-Methylcytosine + H2O <=> Thymine + Ammonia (R01411, EC 3.5.4.1). Catalysed by cytosine/creatinine deaminase: ECNIH5_19525.
- 2',3'-Cyclic UMP => 3'-UMP. 2',3'-Cyclic UMP + H2O <=> 3'-UMP (R03538, EC 3.1.4.16). Catalysed by 2',3'-cyclic-nucleotide 2'-phosphodiesterase / 3'-nucleotidase: cpdB (ECNIH5_02455).
- 3'-UMP => Uridine. 3'-UMP + H2O <=> Uridine + Orthophosphate (R01877, EC 3.1.3.6). Catalysed by 2',3'-cyclic-nucleotide 2'-phosphodiesterase / 3'-nucleotidase: cpdB; 5'/3'-nucleotidase: surE.
- 2',3'-Cyclic CMP => 3'-CMP. 2',3'-Cyclic CMP + H2O <=> 3'-CMP (R03929, EC 3.1.4.16). Catalysed by 2',3'-cyclic-nucleotide 2'-phosphodiesterase / 3'-nucleotidase: cpdB.
- 3'-CMP => Cytidine. 3'-CMP + H2O <=> Cytidine + Orthophosphate (R02370, EC 3.1.3.6). Catalysed by 2',3'-cyclic-nucleotide 2'-phosphodiesterase / 3'-nucleotidase: cpdB; 5'/3'-nucleotidase: surE.

[Compounds on the reference map, across all species]
UDP; DNA; RNA; CMP; CTP; L-Glutamine; UTP; Urea; beta-Alanine; UMP; Uracil; CDP; 5-Phospho-alpha-D-ribose 1-diphosphate; Carbamoyl phosphate; Thymine; Thymidine; 3-Oxopropanoate; dCMP; Orotate; Uridine; (S)-Dihydroorotate; dTDP; dTMP; dUMP; Cytosine; Malonate; 5,6-Dihydrouracil; N-Carbamoyl-L-aspartate; dCTP; dTTP; dUTP; Cytidine; Deoxyuridine; 2-Deoxy-D-ribose 1-phosphate; dCDP; Barbiturate; Deoxycytidine; 3',5'-Cyclic CMP; 3-Hydroxypropanoate; Orotidine 5'-phosphate; Pseudouridine 5'-phosphate; (R)-3-Amino-2-methylpropanoate; dUDP; 3'-UMP; Carbamate; Pseudouridine; Methylmalonate; 2',3'-Cyclic CMP; 2',3'-Cyclic UMP; 5-Methylcytosine; 3-Ureidopropionate; 5-Hydroxymethyldeoxycytidylate; 5-Methylbarbiturate; 3'-CMP; P1,P4-Bis(5'-uridyl) tetraphosphate; 2'-Deoxy-5-hydroxymethylcytidine-5'-diphosphate; 2'-Deoxy-5-hydroxymethylcytidine-5'-triphosphate; 3-Oxo-3-ureidopropanoate; (Z)-3-Ureidoacrylate peracid; (Z)-3-Peroxyaminoacrylate; Aminoacrylate; Ureidoacrylate; 3-Oxo-3-ureidoisobutyrate; (R)-5,6-Dihydrothymine; (R)-3-Ureidoisobutyrate; 3',5'-Cyclic UMP

[Modules complete in this genome]
- De novo pyrimidine biosynthesis, glutamine (+ PRPP) => UMP (M00051)
- Pyrimidine ribonucleotide biosynthesis, UMP => UDP/UTP,CDP/CTP (M00052)
- Deoxyribonucleotide biosynthesis, ADP/GDP/CDP/UDP => dATP/dGTP/dCTP/dUTP (M00053)
- Pyrimidine deoxyribonucleotide biosynthesis, UDP => dTTP (M00938)
- Pyrimidine degradation, uracil => 3-hydroxypropanoate (M00939)

[Related pathways]
- Pentose phosphate pathway; Arginine biosynthesis; Alanine, aspartate and glutamate metabolism; Valine, leucine and isoleucine degradation; beta-Alanine metabolism
